Pathway: Sphingolipid metabolism - Lactiplantibacillus argentoratensis
KEGG pathway larg00600
Organism: Lactiplantibacillus argentoratensis (Prokaryotes > Bacteria > Bacilli > Lactiplantibacillus)
Genes are placed on KEGG's reference pathway by orthology. The organism may not use every step.
Class: Metabolism > Lipid metabolism

Reactions:
  Digalactosylceramide => Galactosylceramide. Digalactosylceramide + H2O <=> Galactosylceramide + D-Galactose (R04019, EC 3.2.1.22). Catalysed by alpha-galactosidase: LPA65_14875.
  Lactosylceramide => Glucosylceramide. Lactosylceramide + H2O <=> Glucosylceramide + D-Galactose (R03355, EC 3.2.1.23). Catalysed by beta-galactosidase: LPA65_14865, LPA65_14870.
  alpha-D-Galactosyl-(1->4)-beta-D-galactosyl-(1->4)-beta-D-glucosyl-(1<->1)-ceramide => Lactosylceramide. alpha-D-Galactosyl-(1->4)-beta-D-galactosyl-(1->4)-beta-D-glucosyl-(1<->1)-ceramide + H2O <=> D-Galactose + Lactosylceramide (R03618, EC 3.2.1.22). Catalysed by alpha-galactosidase: LPA65_14875.
